Tyrosine, Tryptophan, and Phenylalanine Metabolism in Carnobacterium iners LMG26642
Subsystem of EMBL GEMs Carnobacterium iners LMG26642, a genome-scale metabolic model of Carnobacterium iners LMG26642. It holds 12 reactions and 9 genes.
The model file names no subsystems; reactions are grouped by the subsystem or pathway that their identifiers have in BiGG, VMH, KEGG or MetaCyc, so a group may be only a fragment of its pathway.

- Chorismate + L-Glutamine => Anthranilate + L-Glutamate + H+ + Pyruvate in the cytosol. Anthranilate synthase (EC 4.1.3.27), encoded by WP_085558582.1.
- Anthranilate + 5-Phospho-alpha-D-ribose 1-diphosphate => Diphosphate + N-(5-Phospho-D-ribosyl)anthranilate in the cytosol. Anthranilate phosphoribosyltransferase (EC 2.4.2.18), encoded by WP_085558565.1.
- N-(5-Phospho-D-ribosyl)anthranilate => 1-(2-Carboxyphenylamino)-1-deoxy-D-ribulose 5-phosphate in the cytosol. Phosphoribosylanthranilate isomerase (irreversible) (EC 5.3.1.24), encoded by WP_085558567.1.
- 1-(2-Carboxyphenylamino)-1-deoxy-D-ribulose 5-phosphate + H+ => C'-(3-Indolyl)-glycerol 3-phosphate + CO2 + H2O in the cytosol. Indole-3-glycerol-phosphate synthase (EC 4.1.1.48), encoded by WP_085558566.1.
- C'-(3-Indolyl)-glycerol 3-phosphate + L-Serine => Glyceraldehyde 3-phosphate + H2O + L-Tryptophan in the cytosol. Tryptophan synthase (indoleglycerol phosphate) (EC 4.2.1.20), encoded by WP_085558568.1 and WP_085558569.1.
- C'-(3-Indolyl)-glycerol 3-phosphate => Glyceraldehyde 3-phosphate + Indole in the cytosol. Tryptophan synthase (indoleglycerol phosphate) (EC 4.2.1.20), encoded by WP_085558569.1.
- Indole + L-Serine => H2O + L-Tryptophan in the cytosol. Tryptophan synthase (indole) (EC 4.2.1.20), encoded by WP_085558568.1.
- 2-Oxoglutarate + L-Phenylalanine <=> L-Glutamate + Phenylpyruvate in the cytosol. Phenylalanine transaminase (EC 2.6.1.9), encoded by WP_085559152.1 or WP_085559229.1 or WP_085560155.1.
- 2-Oxoglutarate + L-Tyrosine <=> 3-(4-Hydroxyphenyl)pyruvate + L-Glutamate in the cytosol. Tyrosine transaminase (EC 2.6.1.1, 2.6.1.5, 2.6.1.57), encoded by WP_085559152.1 or WP_085559229.1 or WP_085560155.1.
- Chorismate => Prephenate in the cytosol. Chorismate mutase (EC 5.4.99.5), no gene assigned.
- NAD+ + Prephenate => 3-(4-Hydroxyphenyl)pyruvate + CO2 + NADH in the cytosol. Prephenate dehydrogenase (EC 1.3.1.12), no gene assigned.
- H+ + Prephenate => CO2 + H2O + Phenylpyruvate in the cytosol. Prephenate dehydratase (EC 4.2.1.91), no gene assigned.